Glycoside Hydrolase family GH140
================================

CAZy family.
Mechanism: Retaining e
Clan: GH-A
3D Structure Status: ( β / α ) 8 barrel
Catalytic Nucleophile/Base: not known
Catalytic Proton Donor: not known
Note: Created after Ndeh et al., Nature (2017) 544(7648):65-70 (PMID=28329766)

Activities (name, then the residues and bonds around the reacting bond, then the reactant):
EC 3.2.1.-: rhamnogalacturonan II endo-b-1,2-apiosidase aLRhap 1,3 bDApif 1,2 aDGalpA 1,4 aDGalpA H2O
Characterized enzymes:
[RG-II] endo-β-1,2-apiosidase (BT1012; BT_1012), EC 3.2.1.- - Bacteroides thetaiotaomicron VPI-5482; GenBank AAO76119.1; UniProt Q8A905; PDB 3KZS, 5MSY
endo-β-1,2-apiosidase (MmApi), EC 3.2.1.- - metagenome 8T9W[A,B,C,D]